Moraxella catarrhalis 46P58B1
=============================

Carbohydrate-active enzymes of this genome, by CAZy family (locus or protein name [GenBank protein]).
Taxonomy ID: 480
Lineage: cellular organisms; Bacteria; Pseudomonadati; Pseudomonadota; Gammaproteobacteria; Moraxellales; Moraxellaceae; Moraxella
Glycoside Hydrolases (GH) in 6 proteins; GlycosylTransferases (GT) in 13 proteins; Carbohydrate Esterases (CE) in 1 proteins; Carbohydrate-Binding Modules (CBM) in 4 proteins

GH3
  EJK53_0278 [AZQ94370.1]
GH23
  EJK53_0723 [AZQ93309.1]
  EJK53_1765 [AZQ92900.1]
GH23+CBM50+CBM50+CBM50+CBM50+CBM50+CBM50
  EJK53_1128 (SafA) [AZQ94095.1]
GH103
  EJK53_1045 [AZQ93083.1]
  EJK53_0207 [AZQ92794.1]
GT2+GT2
  EJK53_1218 [AZQ93706.1]
GT4
  EJK53_1221 [AZQ94065.1]
  EJK53_1220 [AZQ92222.1]
  EJK53_1195 [AZQ93293.1]
GT19
  EJK53_1294 (LpxB) [AZQ93204.1]
GT25
  EJK53_1219 [AZQ92505.1]
GT28
  EJK53_0297 (MurG) [AZQ92883.1]
GT30
  EJK53_1506 [AZQ92220.1]
GT32
  EJK53_1222 [AZQ92575.1]
GT51
  EJK53_0660 (MrcB) [AZQ92319.1]
  EJK53_0463 [AZQ93574.1]
  EJK53_1289 (MtgA) [AZQ94174.1]
GT119
  EJK53_1865 [AZQ94035.1]
CE11
  EJK53_0455 (LpxC) [AZQ93909.1]
CBM50
  EJK53_1245 [AZQ93205.1]
  EJK53_1738 [AZQ92939.1]
  EJK53_1877 [AZQ92804.1]